Cyanoamino acid metabolism - Methylocystis bryophila
KEGG pathway mbry00460
Organism: Methylocystis bryophila (Prokaryotes > Bacteria > Alphaproteobacteria > Methylocystis)
Derived from the reference map by orthology, which does not show that the pathway is active here.
Class: Metabolism > Metabolism of other amino acids

## Reactions
  Dhurrin => (S)-4-Hydroxymandelonitrile. Dhurrin + H2O <=> (S)-4-Hydroxymandelonitrile + beta-D-Glucose (R10035, EC 3.2.1.21). Catalysed by beta-glucosidase: B1812_15755.
  Glycine <=> L-Serine. 5,10-Methylenetetrahydrofolate + Glycine + H2O <=> Tetrahydrofolate + L-Serine (R00945, EC 2.1.2.1). Catalysed by glycine hydroxymethyltransferase: B1812_07245, glyA (B1812_20575).
  Prunasin => Mandelonitrile. Prunasin + H2O <=> Mandelonitrile + D-Glucose (R02558, EC 3.2.1.21). Catalysed by beta-glucosidase: B1812_15755.
  Amygdalin => Prunasin. Prunasin + D-Glucose <=> Amygdalin + H2O (R02985, EC 3.2.1.21). Catalysed by beta-glucosidase: B1812_15755.
  Lotaustralin => (2R)-2-Hydroxy-2-methylbutanenitrile. Lotaustralin + H2O <=> (2R)-2-Hydroxy-2-methylbutanenitrile + beta-D-Glucose (R10039, EC 3.2.1.21). Catalysed by beta-glucosidase: B1812_15755.
  Linamarin => Acetone cyanohydrin. Linamarin + H2O <=> Acetone cyanohydrin + beta-D-Glucose (R10040, EC 3.2.1.21). Catalysed by beta-glucosidase: B1812_15755.
